XMP biosynthesis via salvage pathway in Falsiruegeria litorea R37

Class: Purine metabolism. Proteins placed by automatic annotation (unreviewed entries).

Sub-pathway: XMP from xanthine
Step 1 of 1: xanthine phosphoribosyltransferase (EC 2.4.2.22); hypoxanthine phosphoribosyltransferase (EC 2.4.2.8). Genes: gpt (TRL7639_02264, A0A1Y5SN16)
  XMP + diphosphate = xanthine + 5-phospho-alpha-D-ribose 1-diphosphate [RHEA:10800]
  GMP + diphosphate = guanine + 5-phospho-alpha-D-ribose 1-diphosphate [RHEA:25424]
  IMP + diphosphate = hypoxanthine + 5-phospho-alpha-D-ribose 1-diphosphate [RHEA:17973]
